One subsystem of AGORA2 Helicobacter bilis WiWa, a genome-scale metabolic model of Helicobacter bilis WiWa, version 2.01: 8 reactions and 9 genes.
Reactions are grouped by the subsystem they have in other AGORA2 strains.

reaction | equation | compartment | EC | gene rule | PMID
arabinose-5-phosphate isomerase | D-ribulose 5-phosphate(2-) <-> D-Arabinose 5-phosphate | cytoplasm | 5.3.1.13 | C826_RS08660 | -
L-arabinose isomerase | L-arabinose <-> L-Ribulose | cytoplasm | 5.3.1.4 | C826_RS11500 | -
glucuronate isomerase (D-glucuronate) | D-glucuronate <-> D-Fructuronate | cytoplasm | 5.3.1.12 | hisA [WP_004088977.1] | -
glucuronate isomerase (D-galacturonate) | D-Galacturonate <-> D-Tagaturonate | cytoplasm | 5.3.1.12 | hisA [WP_004088977.1] | -
L-ribulose-5-phosphate 3-epimerase | L-Ribulose 5-phosphate <-> L-Xylulose 5-phosphate | cytoplasm | - | 1235804.3.622_38.peg | -
UDP-4-deoxy-4-formamido-L-arabinose:undecaprenyl-phosphate 4-deoxy-4-formamido-L-arabinosyltransferase | Uridine 5-diphospho-beta-(4-deoxy-4-formamido-L-arabinose) + Undecaprenyl phosphate <-> Undecaprenyl phosphate alpha-L-Ara4FN + UDP | cytoplasm | - | C826_RS01665 | -
UDPglucoseNAD+ oxidoreductase | H2O + 2 NAD+ + UDPglucose <-> 3 H+ + 2 NADH + UDP-D-glucuronate | cytoplasm | 1.1.1.22 | C826_RS10955 | -
xylose isomerase | aldehydo-D-xylose <-> D-xylulose | cytoplasm | 5.3.1.5 | C826_RS10720 or C826_RS09045 or M1L96_RS06505 [WP_004088727.1] | -

Subsystem: Pentose and glucuronate interconversions